Endocrine resistance - Monodelphis domestica (gray short-tailed opossum)
KEGG pathway mdo01522
Organism: Monodelphis domestica (gray short-tailed opossum) (Eukaryotes > Animals > Mammals > Didelphimorphia)
Genes are placed on KEGG's reference pathway by orthology. The organism may not use every step.
Class: Human Diseases > Drug resistance: antineoplastic

Endocrine therapy is a key treatment strategy to control or eradicate hormone-responsive breast cancer. The most commonly used endocrine therapy agents are selective estrogen receptor modulators (SERMs, e.g. tamoxifen), estrogen synthesis inhibitors (e.g. aromatase inhibitors (AIs) such as anastrozole, letrozole, and exemestane), and selective estrogen receptor down-regulators (SERDs, e.g. fulvestrant). However, resistance to these agents has become a major clinical obstacle. Mechanisms of endocrine resistance include loss of ER-alpha expression, altered expression of coactivators or coregulators that play a critical role in ER-mediated gene transcription, ligand-independent growth factor signaling cascades that activate kinases and ER-phosphorylation, altered availability of active tamoxifen metabolites regulated by drug-metabolizing enzymes, such as CYP2D6, and deregulation of the cell cycle and apoptotic machinery.

Interactions and regulation (reference wiring, genes placed by orthology):
Key: -> activation, -| inhibition, => induced expression, =| repressed expression, --- binding, -+- dissociation, ..> indirect effect, -/- lost interaction, ... state change.
Endoxifen -| ESR1/ESR2
Fulvestrant (JAN/USP/INN) -| ESR1/ESR2
Estradiol-17beta -/- ESR1/ESR2
ESR1/ESR2 --- NCOA3 group (NCOA3, MED1, CARM1, 100017350 [CARM1])
Estradiol-17beta -> GPER1
GPER1 -> GNAS/100029582 [GNAS]
GNAS/100029582 [GNAS] -> SRC; ADCY1 group (ADCY1, ADCY2, ADCY3, ADCY4, ADCY5, ADCY7, ADCY8, ADCY9)
SRC -> MMP2/MMP9
MMP2/MMP9 -> HBEGF
HBEGF -> HBEGF
HBEGF -> EGFR
EGFR -> SHC1/SHC3/SHC4; PIK3CA group (PIK3CA, PIK3CB, PIK3CD, PIK3R5, PIK3R1, PIK3R2, PIK3R3)
SHC1/SHC3/SHC4 -> GRB2
GRB2 -> SOS2/SOS1
SOS2/SOS1 -> HRAS group (HRAS, KRAS, NRAS, 100022523 [NRAS])
HRAS group -> ARAF/BRAF/RAF1
ARAF/BRAF/RAF1 -> MAP2K1/MAP2K2 (phosphorylation)
MAP2K1/MAP2K2 -> MAPK3/MAPK1 (phosphorylation)
MAPK3/MAPK1 -> JUN; FOS (phosphorylation)
PIK3CA group -> AKT2/AKT1/AKT3 (indirect effect)
AKT2/AKT1/AKT3 -> MTOR (indirect effect)
MTOR -> RPS6KB1/RPS6KB2/100011566 [RPS6KB]
RPS6KB1/RPS6KB2/100011566 [RPS6KB] -> NCOA3 group; ESR1/ESR2; FOS/JUN (phosphorylation)
NCOA3 group --- FOS/JUN
ADCY1 group -> 3',5'-Cyclic AMP
3',5'-Cyclic AMP -> PRKACB/PRKACA/100032298 [PKA]
PRKACB/PRKACA/100032298 [PKA] -| ARAF/BRAF/RAF1 (phosphorylation)
PRKACB/PRKACA/100032298 [PKA] -> ESR1/ESR2; NCOA3 group; FOS/JUN; RPS6KB1/RPS6KB2/100011566 [RPS6KB] (phosphorylation)
ESR1/ESR2 --- NCOR1
IGF1 -> IGF1R
IGF1R -> SHC1/SHC3/SHC4; PIK3CA group
GPER1 --- PTK2; SRC
PTK2 --- SRC
PTK2 -> PIK3CA group
Tamoxifen (INN) -> GPER1
ERBB2 -> SHC1/SHC3/SHC4; PIK3CA group
NCOA3 group --- SRC
SRC -> ESR1/ESR2; NCOA3 group; FOS/JUN (phosphorylation)
MAPK12 group (MAPK12, MAPK11, MAPK14, MAPK13) -> ESR1/ESR2; NCOA3 group; FOS/JUN (phosphorylation)
JAG1/JAG2 -> NOTCH1 group (NOTCH1, NOTCH2, NOTCH3, NOTCH4)
BCL2 -| BAX; BAD
MAPK9/MAPK10 -> ESR1/ESR2; NCOA3 group; FOS/JUN (phosphorylation)
MDM2/103092862 [MDM2] -| TP53
TP53 -> CDKN2A; CDKN2C; CDKN1A; CDKN1B
RB1 -| E2F1/E2F2/E2F3
DLL3/DLL4/DLL1 -> NOTCH1 group

Genes:
PIK3CA (100010412): phosphatidylinositol-4,5-bisphosphate 3-kinase catalytic subunit alpha [K00922; EC 2.7.1.153]
PIK3CB (100017332): phosphatidylinositol-4,5-bisphosphate 3-kinase catalytic subunit beta [K00922; EC 2.7.1.153]
PIK3CD (100024769): phosphatidylinositol-4,5-bisphosphate 3-kinase catalytic subunit delta [K00922; EC 2.7.1.153]
MMP2 (100020585): matrix metallopeptidase 2 [K01398; EC 3.4.24.24]
MMP9 (100022144): matrix metallopeptidase 9 [K01403; EC 3.4.24.35]
BAD (100031246): BCL2 associated agonist of cell death [K02158]
BAX (100030412): BCL2 associated X, apoptosis regulator [K02159]
BCL2 (100016570): BCL2, apoptosis regulator [K02161]
NOTCH1 (100616999): notch 1 [K02599]
PIK3R5 (100012464): phosphoinositide-3-kinase regulatory subunit 5 [K02649]
PIK3R1 (100019317): phosphoinositide-3-kinase regulatory subunit 1 [K02649]
PIK3R2 (100032726): phosphoinositide-3-kinase regulatory subunit 2 [K02649]
PIK3R3 (100616957): phosphoinositide-3-kinase regulatory subunit 3 [K02649]
HRAS (100032921): HRas proto-oncogene, GTPase [K02833]
SOS2 (100029256): SOS Ras/Rho guanine nucleotide exchange factor 2 [K03099]
SOS1 (100618058): SOS Ras/Rac guanine nucleotide exchange factor 1 [K03099]
GPER1 (100028426): G protein-coupled estrogen receptor 1 [K04246]
PRKACB (100011211): protein kinase cAMP-activated catalytic subunit beta [K04345; EC 2.7.11.11]
PRKACA (100026861): protein kinase cAMP-activated catalytic subunit alpha [K04345; EC 2.7.11.11]
100032298: cAMP-dependent protein kinase catalytic subunit alpha [K04345; EC 2.7.11.11]
EGFR (100029625): epidermal growth factor receptor [K04361; EC 2.7.10.1]
GRB2 (100022894): growth factor receptor bound protein 2 [K04364]
BRAF (100024057): B-Raf proto-oncogene, serine/threonine kinase [K04365; EC 2.7.11.1]
RAF1 (100015410): Raf-1 proto-oncogene, serine/threonine kinase [K04366; EC 2.7.11.1]
MAP2K1 (100018410): mitogen-activated protein kinase kinase 1 [K04368; EC 2.7.12.2]
MAP2K2 (100018044): mitogen-activated protein kinase kinase 2 [K04369; EC 2.7.12.2]
MAPK3 (100012916): mitogen-activated protein kinase 3 [K04371; EC 2.7.11.24]
MAPK1 (100028096): mitogen-activated protein kinase 1 [K04371; EC 2.7.11.24]
FOS (100018285): Fos proto-oncogene, AP-1 transcription factor subunit [K04379]
MAPK9 (100028089): mitogen-activated protein kinase 9 [K04440; EC 2.7.11.24]
MAPK10 (100618895): mitogen-activated protein kinase 10 [K04440; EC 2.7.11.24]
MAPK12 (100010279): mitogen-activated protein kinase 12 [K04441; EC 2.7.11.24]
MAPK11 (100010891): mitogen-activated protein kinase 11 [K04441; EC 2.7.11.24]
MAPK14 (100026324): mitogen-activated protein kinase 14 [K04441; EC 2.7.11.24]
MAPK13 (100028821): mitogen-activated protein kinase 13 [K04441; EC 2.7.11.24]
JUN (100018774): Jun proto-oncogene, AP-1 transcription factor subunit [K04448]
TP53 (497248): tumor protein p53 [K04451]
AKT2 (100014564): AKT serine/threonine kinase 2 [K04456; EC 2.7.11.1]
AKT1 (100019947): AKT serine/threonine kinase 1 [K04456; EC 2.7.11.1]
AKT3 (100027373): AKT serine/threonine kinase 3 [K04456; EC 2.7.11.1]
CCND1 (100013257): cyclin D1 [K04503]
GNAS (100021523): GNAS complex locus [K04632]
100029582: guanine nucleotide-binding protein G(s) subunit alpha [K04632]
NCOR1 (100014037): nuclear receptor corepressor 1 [K04650]
RPS6KB1 (100010269): ribosomal protein S6 kinase B1 [K04688; EC 2.7.11.1]
100011566: ribosomal protein S6 kinase beta-1-like [K04688; EC 2.7.11.1]
RPS6KB2 (100014573): ribosomal protein S6 kinase B2 [K04688; EC 2.7.11.1]
ERBB2 (100017172): erb-b2 receptor tyrosine kinase 2 [K05083; EC 2.7.10.1]
IGF1R (100020095): insulin like growth factor 1 receptor [K05087; EC 2.7.10.1]
IGF1 (100021295): insulin like growth factor 1 [K05459]
ABCB11 (100024107): ATP binding cassette subfamily [K05664]
SRC (100029391): SRC proto-oncogene, non-receptor tyrosine kinase [K05704; EC 2.7.10.2]
PTK2 (100027188): protein tyrosine kinase 2 [K05725; EC 2.7.10.2]
CARM1 (100011579): coactivator associated arginine methyltransferase 1 [K05931; EC 2.1.1.319]
100017350: histone-arginine methyltransferase CARM1-like [K05931; EC 2.1.1.319]
DLL3 (100014594): delta like canonical Notch ligand 3 [K06051]
DLL4 (100032054): delta like canonical Notch ligand 4 [K06051]
DLL1 (100032690): delta like canonical Notch ligand 1 [K06051]
JAG1 (100033275): jagged 1 [K06052]
SHC1 (100016090): SHC adaptor protein 1 [K06279]
SHC3 (100024603): SHC adaptor protein 3 [K06279, K17448]
SHC4 (100031128): SHC adaptor protein 4 [K06279, K17449]
RB1 (100022630): RB transcriptional corepressor 1 [K06618]
E2F3 (100017977): E2F transcription factor 3 [K06620]
CDKN2A (554242): cyclin-dependent kinase inhibitor 2A [K06621]
CDKN2C (100020812): cyclin dependent kinase inhibitor 2C [K06622]
CDKN1B (100014923): cyclin dependent kinase inhibitor 1B [K06624]
CDKN1A (100029103): cyclin dependent kinase inhibitor 1A [K06625]
MDM2 (100021398): MDM2 proto-oncogene [K06643; EC 2.3.2.27]
103092862: E3 ubiquitin-protein ligase Mdm2-like [K06643; EC 2.3.2.27]
MTOR (100619675): mechanistic target of rapamycin [K07203; EC 2.7.11.1]
KRAS (554186): KRAS proto-oncogene, GTPase [K07827]
100022523: GTPase NRas-like [K07828]
NRAS (554197): neuroblastoma RAS viral oncogene homolog [K07828]
ADCY1 (100030463): adenylate cyclase 1 [K08041; EC 4.6.1.1]
ADCY2 (100013164): adenylate cyclase 2 [K08042; EC 4.6.1.1]
ADCY3 (100025332): adenylate cyclase 3 [K08043; EC 4.6.1.1]
ADCY4 (100030872): adenylate cyclase 4 [K08044; EC 4.6.1.1]
ADCY5 (100019274): adenylate cyclase 5 [K08045; EC 4.6.1.1]
ADCY7 (100013823): adenylate cyclase 7 [K08047; EC 4.6.1.1]
ADCY8 (100026554): adenylate cyclase 8 [K08048; EC 4.6.1.1]
ADCY9 (100013831): adenylate cyclase 9 [K08049; EC 4.6.1.1]
HBEGF (100026152): heparin binding EGF like growth factor [K08523]
ESR1 (100027187): estrogen receptor 1 [K08550]
ESR2 (100027583): estrogen receptor 2 [K08551]
ARAF (100017615): A-Raf proto-oncogene, serine/threonine kinase [K08845; EC 2.7.11.1]
E2F2 (100009746): E2F transcription factor 2 [K09389]
NCOA3 (100029605): nuclear receptor coactivator 3 [K11256; EC 2.3.1.48]
MED1 (100016446): mediator complex subunit 1 [K15144]
E2F1 (100032280): E2F transcription factor 1 [K17454]
NOTCH2 (100013355): notch 2 [K20994]
NOTCH3 (100012590): notch 3 [K20995]
NOTCH4 (100025710): notch 4 [K20996]
JAG2 (100014054): jagged 2 [K21635]

Related pathways:
Drug metabolism - cytochrome P450; MAPK signaling pathway; cAMP signaling pathway; Cell cycle; PI3K-Akt signaling pathway; Apoptosis; Notch signaling pathway; Ovarian steroidogenesis
